Receptor: IL1RL1
Organism: Equus caballus

Ligands in cell-cell communication lists:
IL33: listed by ConnectomeDB2025; inferred from the human pair; PMID 16286016, 19996325, 20926795, 29763370